MapMan bin: RNA processing > pre-mRNA splicing > U2-type-intron-specific major spliceosome > U5 small nuclear ribonucleoprotein particle (snRNP) > protein factor (U5-15kDa/YLS8)
Species: Davidia involucrata
Database: MapMan bin assignment (PLAZA 5.0)
Identifier: 16.2.1.4.1
Parent bin: RNA processing > pre-mRNA splicing > U2-type-intron-specific major spliceosome > U5 small nuclear ribonucleoprotein particle (snRNP)

Genes assigned to this bin (2):
- Dinv11724
- Dinv17621
